Solute transport > carrier-mediated transport > MFS superfamily > OCT family > nicotinate transporter (NiaP)
Lupinus albus, MapMan bin assignment (PLAZA 5.0)

Identifier: 24.2.2.3.1
Parent bin: Solute transport > carrier-mediated transport > MFS superfamily > OCT family

Genes assigned to this bin (1):
- Lalb_Chr25g0278501
